A KEGG organism pathway
Organism: Colias croceus (clouded yellow) (Eukaryotes > Animals > Insects > Lepidoptera)
Projected from a reference pathway through KEGG orthologs, so not all of it need apply to this organism.

Genes
  Npc1a (123697796): NPC intracellular cholesterol transporter 1 isoform X1 [K12385]
  Fas2 (123697135): fasciclin-2 isoform X1 [K06491]

Name of this pathway: Virion - Ebolavirus, Lyssavirus and Morbillivirus - Colias croceus (clouded yellow)
KEGG pathway ccrc03265
Class: Genetic Information Processing > Information processing in viruses
